EMBL GEMs Mycobacterium parascrofulaceum ATCC BAA 614: Other Amino Acid Metabolism
Organism: Mycobacterium parascrofulaceum ATCC BAA 614
4 reactions and 6 genes.
The model file names no subsystems; reactions are grouped by the subsystem or pathway that their identifiers have in BiGG, VMH, KEGG or MetaCyc, so a group may be only a fragment of its pathway.

reaction | equation | compartment | EC | gene rule | PMID
AMID4: Amidase | H2O + Acetamide -> Acetate + Ammonium | cytosol | 3.5.1.4 | WP_007171058.1 | -
CHOLD: Choline dehydrogenase | Choline + NAD+ -> Betaine aldehyde + H+ + NADH | cytosol | 1.1.1.1 | WP_007167828.1 or WP_007170182.1 or WP_007171192.1 or WP_007171943.1 | -
DALAOX: D amino acid oxidase | D-Alanine + H2O + O2 -> Hydrogen peroxide + Ammonium + Pyruvate | cytosol | 1.4.3.3 | WP_007170125.1 | -
NH4OHDs: NH4OH dissociation | H+ + Ammonium hydroxide <-> H2O + Ammonium | cytosol | - | - | -